Selenocysteinyl-tRNA(Sec) biosynthesis in Strongylus vulgaris

Class: Aminoacyl-tRNA biosynthesis. Proteins placed by automatic annotation (unreviewed entries).

Sub-pathway: selenocysteinyl-tRNA(Sec) from L-seryl-tRNA(Sec) (archaeal/eukaryal route)
Step 2 of 2: O-phospho-L-seryl-tRNA(Sec):L-selenocysteinyl-tRNA synthase (EC 2.9.1.2). Genes: SVUK_LOCUS9881 (A0A3P7J384), SVUK_LOCUS14171 (A0A3P7JEN7)
  O-phospho-L-seryl-tRNA(Sec) + selenophosphate + H2O = L-selenocysteinyl-tRNA(Sec) + 2 phosphate [RHEA:25041]
